EMBL GEMs Tepidibacillus decaturensis Z9: Inorganic Ion Transport and Metabolism
Organism: Tepidibacillus decaturensis Z9
20 reactions and 11 genes.
The model file names no subsystems; reactions are grouped by the subsystem or pathway that their identifiers have in BiGG, VMH, KEGG or MetaCyc, so a group may be only a fragment of its pathway.

reaction | equation | compartment | EC | gene rule | PMID
Arsenate reductase | Arsenate + 2 Reduced glutathione => Arsenite + Oxidized glutathione + H2O | cytosol | 1.20.4.1 | WP_068724731.1 | -
Chloride transport out via proton antiport (2:1) (periplasm) | H+ [cytosol] + 2 Chloride [periplasm] => 2 Chloride [cytosol] + H+ [periplasm] | several | - | - | -
Copper transport in via permease (no H+) | Cu2+ [periplasm] => Cu2+ [cytosol] | several | - | WP_068726659.1 | -
Iron (II) transport via ABC system (periplasm) | ATP [cytosol] + H2O [cytosol] + Fe2+ [periplasm] => ADP [cytosol] + Fe2+ [cytosol] + H+ [cytosol] + Phosphate [cytosol] | several | - | WP_068726575.1 | -
Iron (+2) transport in via permease (no H+) | Fe2+ [periplasm] => Fe2+ [cytosol] | several | - | WP_068726659.1 | -
Magnesium (Mg+2) ABC transporter (ubtake, periplasm) | ATP [cytosol] + H2O [cytosol] + Magnesium [periplasm] => ADP [cytosol] + H+ [cytosol] + Magnesium [cytosol] + Phosphate [cytosol] | several | 3.6.3.2 | WP_068725333.1 | -
Sodium proton antiporter (H:NA is 2) (periplasm) | Sodium [cytosol] + 2 H+ [periplasm] => 2 H+ [cytosol] + Sodium [periplasm] | several | - | WP_068722791.1 | -
Ammonia reversible transport (periplasm) | Ammonium [periplasm] <=> Ammonium [cytosol] | several | - | none (spontaneous) | -
Nickle (Ni+2) transport out via proton antiport (periplasm) | Nickel [cytosol] + H+ [periplasm] => H+ [cytosol] + Nickel [periplasm] | several | - | WP_082732453.1 | -
Phosphate transport via ABC system (uptake, periplasm) | ATP [cytosol] + H2O [cytosol] + Phosphate [periplasm] => ADP [cytosol] + H+ [cytosol] + 2 Phosphate [cytosol] | several | 3.6.3.27 | WP_068722774.1 and WP_068722776.1 and WP_068727360.1 and WP_082732313.1 | -
Sulfate transport via ABC system (periplasm) | ATP [cytosol] + H2O [cytosol] + Sulfate [periplasm] => ADP [cytosol] + H+ [cytosol] + Phosphate [cytosol] + Sulfate [cytosol] | several | 3.6.3.25 | - | -
Cadmium (Cd+2) transport out via proton antiport (periplasm) | Cadmium [cytosol] + H+ [periplasm] => H+ [cytosol] + Cadmium [periplasm] | several | - | WP_082732453.1 | -
Cadmium (+2) transport in via permease (no H+) | Cadmium [periplasm] => Cadmium [cytosol] | several | - | WP_068726659.1 | -
Cobalt (Co+2) transport out via proton antiport (periplasm) | Co2+ [cytosol] + H+ [periplasm] => H+ [cytosol] + Co2+ [periplasm] | several | - | WP_082732453.1 | -
Cobalt transport in via permease (no H+) | Co2+ [periplasm] => Co2+ [cytosol] | several | - | WP_068726659.1 | -
Manganese (Mn+2) transport out via proton antiport (periplasm) | Mn2+ [cytosol] + H+ [periplasm] => H+ [cytosol] + Mn2+ [periplasm] | several | - | WP_082732453.1 | -
Manganese transport in via permease (no H+) | Mn2+ [periplasm] => Mn2+ [cytosol] | several | - | WP_068726659.1 | -
Zinc (Zn+2) ABC transporter, efflux (periplasm) | ATP [cytosol] + H2O [cytosol] + Zinc [cytosol] => ADP [cytosol] + H+ [cytosol] + Phosphate [cytosol] + Zinc [periplasm] | several | 3.6.3.5 | WP_068722817.1 | -
Zinc transport in via permease (no H+) | Zinc [periplasm] => Zinc [cytosol] | several | - | WP_068726659.1 | -
Zinc (Zn+2) transport out via proton antiport (periplasm) | Zinc [cytosol] + H+ [periplasm] => H+ [cytosol] + Zinc [periplasm] | several | - | WP_082732453.1 | -

Genes: WP_068724731.1, WP_082732453.1, WP_068726659.1, WP_068726575.1, WP_068725333.1, WP_068722791.1, WP_068722774.1, WP_068722776.1, WP_068727360.1, WP_082732313.1, WP_068722817.1